Regulon: MDP0000187830 targets
Species: Malus domestica
Database: PlantRegMap
Method: promoter scan with the factor's binding motif, no further support

Genes with the motif in their promoter (1326):
MDP0000286275, MDP0000188771, MDP0000247246, MDP0000292348, MDP0000213916, MDP0000241908, MDP0000760802, MDP0000150520, MDP0000158157, MDP0000302905, MDP0000291687, MDP0000186323, MDP0000236805, MDP0000197501, MDP0000193560, MDP0000146791, MDP0000131890, MDP0000293245, MDP0000278398, MDP0000201148, MDP0000151118, MDP0000206358, MDP0000200351, MDP0000173700, MDP0000214746,
MDP0000181682, MDP0000233409, MDP0000274983, MDP0000192581, MDP0000206561, MDP0000269688, MDP0000130278, MDP0000864406, MDP0000332092, MDP0000215901, MDP0000305353, MDP0000187801, MDP0000714548, MDP0000170960, MDP0000726120, MDP0000278966, MDP0000293350, MDP0000274925, MDP0000322264, MDP0000232292, MDP0000744722, MDP0000182823, MDP0000148675, MDP0000843169, MDP0000251991,
MDP0000293882, MDP0000656113, MDP0000141116, MDP0000303960, MDP0000198602, MDP0000268676, MDP0000153978, MDP0000122827, MDP0000128263, MDP0000160526, MDP0000275429, MDP0000230603, MDP0000318575, MDP0000134652, MDP0000843596, MDP0000174308, MDP0000275675, MDP0000863792, MDP0000189749, MDP0000437276, MDP0000767179, MDP0000143983, MDP0000583017, MDP0000232592, MDP0000198181,
MDP0000241688, MDP0000321984, MDP0000556827, MDP0000296542, MDP0000168100, MDP0000501162, MDP0000219558, MDP0000195048, MDP0000148062, MDP0000132623, MDP0000312713, MDP0000229969, MDP0000144076, MDP0000224661, MDP0000307736, MDP0000235326, MDP0000147814, MDP0000642835, MDP0000317063, MDP0000216205, MDP0000789910, MDP0000921165, MDP0000217461, MDP0000358558, MDP0000162729,
MDP0000454660, MDP0000196884, MDP0000132362, MDP0000186457, MDP0000149101, MDP0000227061, MDP0000145452, MDP0000206348, MDP0000549793, MDP0000532630, MDP0000889818, MDP0000216026, MDP0000867146, MDP0000247820, MDP0000376721, MDP0000305567, MDP0000628075, MDP0000320087, MDP0000148778, MDP0000603932, MDP0000525977, MDP0000300497, MDP0000129916, MDP0000219110, MDP0000138157,
MDP0000173824, MDP0000282334, MDP0000197613, MDP0000180442, MDP0000201129, MDP0000252164, MDP0000459804, MDP0000284004, MDP0000438093, MDP0000302688, MDP0000817019, MDP0000200329, MDP0000218754, MDP0000236351, MDP0000264793, MDP0000165343, MDP0000315525, MDP0000257595, MDP0000134535, MDP0000166476, MDP0000151184, MDP0000270149, MDP0000380814, MDP0000314326, MDP0000168101,
MDP0000303211, MDP0000242596, MDP0000413951, MDP0000306535, MDP0000524742, MDP0000184877, MDP0000303750, MDP0000282924, MDP0000130916, MDP0000208403, MDP0000180038, MDP0000428281, MDP0000483514, MDP0000123328, MDP0000619501, MDP0000136848, MDP0000736614, MDP0000127543, MDP0000272737, MDP0000195008, MDP0000862091, MDP0000204076, MDP0000597279, MDP0000201937, MDP0000186012,
MDP0000234473, MDP0000281307, MDP0000155607, MDP0000168735, MDP0000654233, MDP0000777332, MDP0000316559, MDP0000238442, MDP0000309625, MDP0000121788, MDP0000249765, MDP0000302277, MDP0000802663, MDP0000148484, MDP0000656178, MDP0000277131, MDP0000144558, MDP0000951799, MDP0000124770, MDP0000417633, MDP0000874828, MDP0000947744, MDP0000135971, MDP0000291866, MDP0000252168,
MDP0000267131, MDP0000555820, MDP0000234893, MDP0000858936, MDP0000707990, MDP0000231527, MDP0000848416, MDP0000124066, MDP0000248170, MDP0000292520, MDP0000228916, MDP0000234741, MDP0000277101, MDP0000252158, MDP0000663071, MDP0000307410, MDP0000761734, MDP0000847311, MDP0000118790, MDP0000208899, MDP0000156729, MDP0000284213, MDP0000607841, MDP0000250933, MDP0000226637,
MDP0000164539, MDP0000162856, MDP0000625060, MDP0000139081, MDP0000216167, MDP0000183815, MDP0000183451, MDP0000245506, MDP0000304129, MDP0000133840, MDP0000131531, MDP0000780622, MDP0000139820, MDP0000308794, MDP0000193927, MDP0000158215, MDP0000310076, MDP0000121896, MDP0000121416, MDP0000684450, MDP0000129944, MDP0000206991, MDP0000176923, MDP0000610999, MDP0000242941,
MDP0000150393, MDP0000823171, MDP0000276899, MDP0000122211, MDP0000120421, MDP0000309915, MDP0000125233, MDP0000278182, MDP0000275751, MDP0000153855, MDP0000948331, MDP0000274205, MDP0000201288, MDP0000939482, MDP0000237148, MDP0000162465, MDP0000178197, MDP0000436496, MDP0000217509, MDP0000237340, MDP0000281065, MDP0000187283, MDP0000273409, MDP0000244304, MDP0000315764,
MDP0000137954, MDP0000293865, MDP0000120548, MDP0000288981, MDP0000132751, MDP0000684365, MDP0000588546, MDP0000661255, MDP0000432745, MDP0000685255, MDP0000366399, MDP0000267864, MDP0000175053, MDP0000320881, MDP0000244242, MDP0000928721, MDP0000219662, MDP0000166721, MDP0000896726, MDP0000883049, MDP0000214678, MDP0000313374, MDP0000200662, MDP0000138824, MDP0000447149,
MDP0000282781, MDP0000259955, MDP0000508014, MDP0000223660, MDP0000256011, MDP0000280385, MDP0000240832, MDP0000194739, MDP0000191802, MDP0000302481, MDP0000122785, MDP0000150498, MDP0000201785, MDP0000740877, MDP0000237525, MDP0000210406, MDP0000218012, MDP0000932172, MDP0000189613, MDP0000262665, MDP0000229198, MDP0000253200, MDP0000203999, MDP0000138695, MDP0000136320,
MDP0000119296, MDP0000177592, MDP0000272079, MDP0000212887, MDP0000151547, MDP0000274960, MDP0000613143, MDP0000780281, MDP0000302926, MDP0000122787, MDP0000263920, MDP0000259723, MDP0000256463, MDP0000247371, MDP0000307467, MDP0000194597, MDP0000304595, MDP0000158932, MDP0000299188, MDP0000237042, MDP0000227084, MDP0000302661, MDP0000404409, MDP0000170632, MDP0000310867,
MDP0000176312, MDP0000247661, MDP0000191179, MDP0000338940, MDP0000795548, MDP0000142266, MDP0000312784, MDP0000217692, MDP0000754012, MDP0000189889, MDP0000249597, MDP0000152700, MDP0000311435, MDP0000243538, MDP0000289382, MDP0000946476, MDP0000262032, MDP0000217211, MDP0000141293, MDP0000297146, MDP0000511650, MDP0000186576, MDP0000162027, MDP0000196806, MDP0000875752,
MDP0000254311, MDP0000185262, MDP0000804157, MDP0000236489, MDP0000123045, MDP0000184322, MDP0000691266, MDP0000235566, MDP0000721164, MDP0000297581, MDP0000449732, MDP0000314223, MDP0000126073, MDP0000137678, MDP0000770872, MDP0000281389, MDP0000245780, MDP0000246585, MDP0000128624, MDP0000385168, MDP0000189637, MDP0000167276, MDP0000143421, MDP0000160892, MDP0000506239,
MDP0000260600, MDP0000179145, MDP0000352751, MDP0000170238, MDP0000273495, MDP0000942613, MDP0000707596, MDP0000134300, MDP0000234546, MDP0000139628, MDP0000127501, MDP0000293597, MDP0000159687, MDP0000290891, MDP0000286153, MDP0000262190, MDP0000125368, MDP0000268708, MDP0000169235, MDP0000244536, MDP0000245149, MDP0000221643, MDP0000488713, MDP0000305007, MDP0000286350,
MDP0000266974, MDP0000300610, MDP0000296347, MDP0000307917, MDP0000160174, MDP0000296565, MDP0000165591, MDP0000213032, MDP0000131311, MDP0000267028, MDP0000252559, MDP0000846044, MDP0000177526, MDP0000283028, MDP0000267948, MDP0000269859, MDP0000617306, MDP0000238712, MDP0000811641, MDP0000279540, MDP0000258744, MDP0000309577, MDP0000901976, MDP0000682317, MDP0000191256,
MDP0000255743, MDP0000293368, MDP0000198539, MDP0000353980, MDP0000312457, MDP0000277242, MDP0000314954, MDP0000294331, MDP0000537361, MDP0000265571, MDP0000259993, MDP0000268910, MDP0000193773, MDP0000201967, MDP0000611070, MDP0000448655, MDP0000257634, MDP0000829478, MDP0000202291, MDP0000876826, MDP0000167046, MDP0000183187, MDP0000454753, MDP0000285235, MDP0000216558,
MDP0000187599, MDP0000280530, MDP0000270938, MDP0000209790, MDP0000147419, MDP0000296737, MDP0000197761, MDP0000135762, MDP0000528212, MDP0000285709, MDP0000875522, MDP0000282542, MDP0000284833, MDP0000171812, MDP0000218989, MDP0000161955, MDP0000862352, MDP0000258560, MDP0000278817, MDP0000224343, MDP0000269736, MDP0000217096, MDP0000307370, MDP0000242908, MDP0000259547,
MDP0000506038, MDP0000315172, MDP0000142080, MDP0000311381, MDP0000176548, MDP0000123930, MDP0000150729, MDP0000273540, MDP0000274362, MDP0000185495, MDP0000122154, MDP0000511770, MDP0000224062, MDP0000806921, MDP0000535412, MDP0000816248, MDP0000616930, MDP0000264606, MDP0000845683, MDP0000159684, MDP0000756354, MDP0000189790, MDP0000122084, MDP0000821000, MDP0000138993,
MDP0000209590, MDP0000289710, MDP0000835519, MDP0000351639, MDP0000126620, MDP0000251594, MDP0000574604, MDP0000287919, MDP0000273762, MDP0000452353, MDP0000154270, MDP0000431306, MDP0000121203, MDP0000288447, MDP0000499017, MDP0000307314, MDP0000930978, MDP0000216436, MDP0000244854, MDP0000120670, MDP0000319956, MDP0000180245, MDP0000205769, MDP0000457624, MDP0000264773,
MDP0000290873, MDP0000208639, MDP0000223885, MDP0000197348, MDP0000159783, MDP0000566877, MDP0000165821, MDP0000160965, MDP0000240444, MDP0000315555, MDP0000302838, MDP0000318270, MDP0000821003, MDP0000276260, MDP0000294543, MDP0000799960, MDP0000200486, MDP0000120635, MDP0000289090, MDP0000237125, MDP0000270931, MDP0000153440, MDP0000231530, MDP0000189381, MDP0000379003,
MDP0000259867, MDP0000654312, MDP0000167868, MDP0000138103, MDP0000229163, MDP0000133922, MDP0000449758, MDP0000194005, MDP0000262752, MDP0000180024, MDP0000136858, MDP0000139245, MDP0000270930, MDP0000186949, MDP0000186363, MDP0000754173, MDP0000373179, MDP0000433022, MDP0000217007, MDP0000121396, MDP0000291088, MDP0000126680, MDP0000321215, MDP0000734433, MDP0000182310,
MDP0000297702, MDP0000277046, MDP0000232032, MDP0000537236, MDP0000704672, MDP0000172127, MDP0000150958, MDP0000314192, MDP0000201486, MDP0000461188, MDP0000203557, MDP0000254279, MDP0000218680, MDP0000872714, MDP0000622594, MDP0000386723, MDP0000181626, MDP0000442504, MDP0000305767, MDP0000234809, MDP0000278327, MDP0000132276, MDP0000784769, MDP0000478258, MDP0000238985,
MDP0000293099, MDP0000153159, MDP0000578820, MDP0000289253, MDP0000242546, MDP0000161147, MDP0000206089, MDP0000387787, MDP0000186465, MDP0000265094, MDP0000251923, MDP0000482967, MDP0000267959, MDP0000217706, MDP0000236355, MDP0000202623, MDP0000258561, MDP0000260834, MDP0000212068, MDP0000138721, MDP0000142013, MDP0000228872, MDP0000290727, MDP0000193535, MDP0000119504,
MDP0000351619, MDP0000294127, MDP0000240168, MDP0000777415, MDP0000791226, MDP0000258156, MDP0000203983, MDP0000459803, MDP0000641053, MDP0000722156, MDP0000209596, MDP0000173477, MDP0000148926, MDP0000129272, MDP0000229382, MDP0000300101, MDP0000613988, MDP0000181500, MDP0000202127, MDP0000142966, MDP0000371538, MDP0000288369, MDP0000230206, MDP0000247299, MDP0000125731,
MDP0000236542, MDP0000243539, MDP0000680513, MDP0000316122, MDP0000200240, MDP0000291597, MDP0000482092, MDP0000270324, MDP0000760767, MDP0000705449, MDP0000132036, MDP0000230332, MDP0000867016, MDP0000198561, MDP0000899824, MDP0000322303, MDP0000128951, MDP0000611440, MDP0000210768, MDP0000925348, MDP0000139246, MDP0000132333, MDP0000167077, MDP0000467239, MDP0000149195,
MDP0000627141, MDP0000187465, MDP0000823692, MDP0000165516, MDP0000464090, MDP0000227168, MDP0000292791, MDP0000321714, MDP0000301610, MDP0000128257, MDP0000311776, MDP0000166531, MDP0000119341, MDP0000474481, MDP0000259520, MDP0000211135, MDP0000753849, MDP0000465399, MDP0000797914, MDP0000136853, MDP0000582151, MDP0000224773, MDP0000171759, MDP0000841490, MDP0000338938,
MDP0000288602, MDP0000304574, MDP0000782892, MDP0000791617, MDP0000877096, MDP0000194633, MDP0000769341, MDP0000286910, MDP0000177717, MDP0000710437, MDP0000216605, MDP0000124197, MDP0000255315, MDP0000234877, MDP0000899075, MDP0000260780, MDP0000235360, MDP0000219229, MDP0000172454, MDP0000396037, MDP0000285050, MDP0000294597, MDP0000064350, MDP0000259667, MDP0000291659,
MDP0000278447, MDP0000180830, MDP0000577338, MDP0000197625, MDP0000128468, MDP0000212226, MDP0000221973, MDP0000241942, MDP0000257785, MDP0000304254, MDP0000226952, MDP0000258504, MDP0000183297, MDP0000475204, MDP0000316014, MDP0000238491, MDP0000696732, MDP0000258604, MDP0000944202, MDP0000321410, MDP0000229518, MDP0000167386, MDP0000822344, MDP0000154184, MDP0000251652,
MDP0000370315, MDP0000884147, MDP0000213624, MDP0000645241, MDP0000262073, MDP0000256797, MDP0000885154, MDP0000290647, MDP0000205057, MDP0000643705, MDP0000265980, MDP0000129949, MDP0000296971, MDP0000716700, MDP0000123799, MDP0000293156, MDP0000385477, MDP0000541168, MDP0000278427, MDP0000224648, MDP0000932593, MDP0000178796, MDP0000021376, MDP0000221177, MDP0000837794,
MDP0000157231, MDP0000405940, MDP0000241084, MDP0000382554, MDP0000284713, MDP0000715138, MDP0000912164, MDP0000621365, MDP0000354797, MDP0000520656, MDP0000279162, MDP0000234295, MDP0000696331, MDP0000783325, MDP0000794927, MDP0000250954, MDP0000254819, MDP0000205181, MDP0000309145, MDP0000197593, MDP0000651634, MDP0000201518, MDP0000280526, MDP0000253306, MDP0000202957,
MDP0000269111, MDP0000286567, MDP0000231936, MDP0000824892, MDP0000121625, MDP0000269647, MDP0000456855, MDP0000296179, MDP0000203381, MDP0000309622, MDP0000932091, MDP0000190744, MDP0000120413, MDP0000256866, MDP0000269334, MDP0000652945, MDP0000312054, MDP0000873797, MDP0000153556, MDP0000389195, MDP0000265389, MDP0000130657, MDP0000166828, MDP0000130736, MDP0000198502,
MDP0000509131, MDP0000194241, MDP0000933785, MDP0000461530, MDP0000682903, MDP0000138296, MDP0000143025, MDP0000282658, MDP0000551701, MDP0000229466, MDP0000304836, MDP0000321810, MDP0000220131, MDP0000581284, MDP0000257313, MDP0000211592, MDP0000337774, MDP0000513045, MDP0000212239, MDP0000267621, MDP0000224750, MDP0000240357, MDP0000242591, MDP0000186967, MDP0000184861,
MDP0000165158, MDP0000272333, MDP0000302491, MDP0000221134, MDP0000243156, MDP0000169112, MDP0000753159, MDP0000359407, MDP0000150884, MDP0000178482, MDP0000170857, MDP0000851120, MDP0000248263, MDP0000172751, MDP0000172133, MDP0000269641, MDP0000282000, MDP0000190867, MDP0000130118, MDP0000388734, MDP0000232628, MDP0000182331, MDP0000190184, MDP0000305238, MDP0000130684,
MDP0000266000, MDP0000804970, MDP0000251508, MDP0000158139, MDP0000643328, MDP0000138123, MDP0000339208, MDP0000197032, MDP0000615109, MDP0000297622, MDP0000699676, MDP0000313042, MDP0000225825, MDP0000127605, MDP0000231092, MDP0000088156, MDP0000217429, MDP0000160119, MDP0000132079, MDP0000270932, MDP0000119637, MDP0000247815, MDP0000251568, MDP0000784309, MDP0000352047,
MDP0000193208, MDP0000817646, MDP0000280631, MDP0000163032, MDP0000277584, MDP0000275910, MDP0000171165, MDP0000194938, MDP0000254082, MDP0000791267, MDP0000623632, MDP0000119181, MDP0000212857, MDP0000217158, MDP0000186531, MDP0000171311, MDP0000188659, MDP0000589421, MDP0000260698, MDP0000136076, MDP0000229169, MDP0000509367, MDP0000505541, MDP0000866655, MDP0000179421,
MDP0000273085, MDP0000138513, MDP0000288054, MDP0000273070, MDP0000213240, MDP0000257583, MDP0000343353, MDP0000146852, MDP0000153628, MDP0000793656, MDP0000208711, MDP0000914555, MDP0000943789, MDP0000173448, MDP0000222491, MDP0000121843, MDP0000357683, MDP0000191794, MDP0000297892, MDP0000136177, MDP0000322590, MDP0000842521, MDP0000289061, MDP0000145960, MDP0000191916,
MDP0000247249, MDP0000849283, MDP0000255229, MDP0000907782, MDP0000175796, MDP0000256443, MDP0000915455, MDP0000254177, MDP0000199962, MDP0000165210, MDP0000287544, MDP0000135255, MDP0000143621, MDP0000223430, MDP0000525529, MDP0000358944, MDP0000564592, MDP0000270929, MDP0000432621, MDP0000314372, MDP0000174621, MDP0000501172, MDP0000284789, MDP0000568151, MDP0000271269,
MDP0000245306, MDP0000523010, MDP0000129490, MDP0000283845, MDP0000225575, MDP0000587047, MDP0000280268, MDP0000277933, MDP0000134583, MDP0000398595, MDP0000815889, MDP0000169253, MDP0000161947, MDP0000188183, MDP0000303342, MDP0000219331, MDP0000136380, MDP0000373126, MDP0000263200, MDP0000617479, MDP0000943804, MDP0000120204, MDP0000188823, MDP0000281928, MDP0000303870,
MDP0000560630, MDP0000260813, MDP0000210290, MDP0000154297, MDP0000229755, MDP0000122922, MDP0000159228, MDP0000205735, MDP0000838506, MDP0000257676, MDP0000303601, MDP0000224529, MDP0000332471, MDP0000177425, MDP0000297841, MDP0000168437, MDP0000690272, MDP0000207359, MDP0000856911, MDP0000202094, MDP0000940837, MDP0000240852, MDP0000262998, MDP0000709706, MDP0000260359,
MDP0000214569, MDP0000308676, MDP0000917558, MDP0000281935, MDP0000305785, MDP0000161984, MDP0000194460, MDP0000120689, MDP0000303400, MDP0000198805, MDP0000444838, MDP0000753675, MDP0000248901, MDP0000296727, MDP0000232543, MDP0000174964, MDP0000355335, MDP0000598628, MDP0000906146, MDP0000289971, MDP0000915401, MDP0000283355, MDP0000923745, MDP0000585915, MDP0000310614,
MDP0000567775, MDP0000191865, MDP0000823582, MDP0000939379, MDP0000246255, MDP0000215644, MDP0000500795, MDP0000212327, MDP0000179901, MDP0000174107, MDP0000242959, MDP0000383071, MDP0000889498, MDP0000247305, MDP0000161338, MDP0000881652, MDP0000303317, MDP0000135162, MDP0000136670, MDP0000137201, MDP0000166915, MDP0000143829, MDP0000286526, MDP0000255111, MDP0000201297,
MDP0000896567, MDP0000153383, MDP0000305427, MDP0000416731, MDP0000925736, MDP0000184756, MDP0000028677, MDP0000145440, MDP0000441109, MDP0000333743, MDP0000286448, MDP0000322637, MDP0000216976, MDP0000286875, MDP0000177451, MDP0000301358, MDP0000210484, MDP0000138753, MDP0000303420, MDP0000192308, MDP0000576633, MDP0000511374, MDP0000202904, MDP0000477503, MDP0000943640,
MDP0000216812, MDP0000196970, MDP0000168033, MDP0000140344, MDP0000170017, MDP0000225164, MDP0000263485, MDP0000236521, MDP0000166449, MDP0000194463, MDP0000156068, MDP0000120643, MDP0000281823, MDP0000187925, MDP0000263189, MDP0000129945, MDP0000298960, MDP0000582560, MDP0000933329, MDP0000827894, MDP0000254437, MDP0000534271, MDP0000321929, MDP0000252649, MDP0000134702,
MDP0000129192, MDP0000836370, MDP0000255255, MDP0000688188, MDP0000133526, MDP0000231254, MDP0000210518, MDP0000233431, MDP0000140429, MDP0000171645, MDP0000264361, MDP0000145072, MDP0000242744, MDP0000285998, MDP0000177899, MDP0000214692, MDP0000233549, MDP0000266895, MDP0000284758, MDP0000183484, MDP0000215415, MDP0000694615, MDP0000302965, MDP0000266157, MDP0000357868,
MDP0000290615, MDP0000247627, MDP0000197402, MDP0000256835, MDP0000652524, MDP0000158797, MDP0000152076, MDP0000149168, MDP0000283697, MDP0000292855, MDP0000947641, MDP0000124938, MDP0000140067, MDP0000317420, MDP0000322106, MDP0000277239, MDP0000230041, MDP0000388773, MDP0000272679, MDP0000316800, MDP0000213521, MDP0000846032, MDP0000258171, MDP0000235803, MDP0000127459,
MDP0000182571, MDP0000209632, MDP0000512629, MDP0000123346, MDP0000930948, MDP0000190208, MDP0000132478, MDP0000134811, MDP0000175609, MDP0000208491, MDP0000280766, MDP0000251465, MDP0000120841, MDP0000184960, MDP0000123907, MDP0000252590, MDP0000428660, MDP0000877152, MDP0000314253, MDP0000123174, MDP0000658191, MDP0000949683, MDP0000293003, MDP0000310388, MDP0000126569,
MDP0000170858, MDP0000297787, MDP0000235683, MDP0000177767, MDP0000248100, MDP0000177850, MDP0000143015, MDP0000320646, MDP0000475741, MDP0000720031, MDP0000724585, MDP0000285587, MDP0000264247, MDP0000208975, MDP0000932413, MDP0000225643, MDP0000951190, MDP0000156132, MDP0000213896, MDP0000310288, MDP0000618088, MDP0000929304, MDP0000749404, MDP0000259149, MDP0000176019,
MDP0000306261, MDP0000896986, MDP0000273001, MDP0000185350, MDP0000261365, MDP0000200319, MDP0000250482, MDP0000312093, MDP0000272066, MDP0000318884, MDP0000250222, MDP0000654164, MDP0000517477, MDP0000206517, MDP0000197386, MDP0000212118, MDP0000194566, MDP0000620245, MDP0000827256, MDP0000173023, MDP0000194253, MDP0000291883, MDP0000135598, MDP0000555913, MDP0000156297,
MDP0000122676, MDP0000264429, MDP0000141427, MDP0000226598, MDP0000358125, MDP0000198320, MDP0000424950, MDP0000501238, MDP0000303782, MDP0000908953, MDP0000440367, MDP0000282042, MDP0000443803, MDP0000151033, MDP0000791421, MDP0000375712, MDP0000147770, MDP0000949088, MDP0000119846, MDP0000136955, MDP0000286828, MDP0000165593, MDP0000257307, MDP0000189170, MDP0000253316,
MDP0000320124, MDP0000403996, MDP0000641167, MDP0000125858, MDP0000167542, MDP0000551192, MDP0000290698, MDP0000274033, MDP0000521112, MDP0000333045, MDP0000163137, MDP0000276030, MDP0000206529, MDP0000118930, MDP0000129139, MDP0000195716, MDP0000199997, MDP0000306342, MDP0000189164, MDP0000277588, MDP0000653408, MDP0000269985, MDP0000233004, MDP0000178079, MDP0000256746,
MDP0000456186
